Target: Stat5a
Organism: Mus musculus (translated from human by orthology)
Identifier: P42230
Protein name: Signal transducer and activator of transcription 5A

Regulation collected from pathway and interaction resources:
1. Jak2 (Tyrosine-protein kinase JAK2) activates Stat5a [BioGRID, Cui2007, HINT, HPRD, HPRD-phos, KEGG, KEGG-MEDICUS, Kinexus, Lit-BM-17, NCI-PID, PhosphoNetworks, PhosphoPoint, PhosphoSite, REACH, SIGNOR, SignaLink3, Sparser, Wang, dbPTM, iPTMnet, phosphoELM; PMID 34197875, 7925280, 9047382, 11413148, 16497976, 17016520, 17389395, 8617237, 9575217, 11641791, 15256422, 17081983, 15504549, 28676702, 30847297, 15795318, 18988627, 21071413, 23331499, 12529425, 18083107, 19534553]
2. Lck (Proto-oncogene tyrosine-protein kinase LCK) activates Stat5a [HPRD, PhosphoPoint, PhosphoSite, Wang, iPTMnet, phosphoELM; PMID 10825200, 11046040, 11254359, 11641791, 12060651, 12456798, 12879454, 12970160, 14522994, 18250158, 19923221, 20667852, 21716071, 22177802, 22442148, 25885255, 29228564, 31697835, 34021045, 9573010, 9813040]
3. Mapk3 (Mitogen-activated protein kinase 3) activates Stat5a [ACSN, HPRD, Kinexus, PhosphoNetworks, PhosphoPoint, PhosphoSite, SIGNOR, SignaLink3, iPTMnet, phosphoELM; PMID 18775330, 8226933, 8388392, 9604935, 10194762, 12091337, 9804779, 12407017, 20508164, 24263804, 31932645, 34188118, 17502367, 18988627, 23331499]
4. Src (Proto-oncogene tyrosine-protein kinase Src) activates Stat5a [BEL-Large-Corpus, CancerCellMap, Cui2007, HPRD, NCI-PID, NetPath, PhosphoPoint, PhosphoSite, REACH, RLIMS-P, SIGNOR, SPIKE, Sparser, Wang, iPTMnet, phosphoELM; PMID 10358079, 11413148, 11641791, 17081983, 7925280, 8617237, 15212693, 15702476, 22090359, 31752278, 16189514]
5. Mapk1 (Mitogen-activated protein kinase 1) activates Stat5a [ACSN, HPRD, Kinexus, Lit-BM-17, PhosphoNetworks, PhosphoPoint, PhosphoSite, SIGNOR, iPTMnet, phosphoELM; PMID 18775330, 8226933, 8388392, 9604935, 10194762, 10996427, 12091337, 9804779, 25241761]
6. Btk (Tyrosine-protein kinase BTK) activates Stat5a [HPRD, HPRD-phos, InnateDB, PhosphoPoint, PhosphoSite, SIGNOR, iPTMnet, phosphoELM; PMID 11413148, 16497976, 17016520, 17389395, 7925280, 8617237, 11641791, 17081983]
7. Egfr (Epidermal growth factor receptor) activates Stat5a [CancerCellMap, HINT, HPRD, IntAct, KEGG, Lit-BM-17, NetPath, PhosphoPoint, SIGNOR, SPIKE, SignaLink3, Wang; PMID 10358079, 24135280, 24658140, 25402006, 31980649, 16729043, 18586824, 23331499]
8. Jak3 activates Stat5a [BioGRID, HINT, HPRD, KEGG-MEDICUS, PhosphoPoint, PhosphoSite, SIGNOR, SPIKE, SignaLink3, Wang, iPTMnet, phosphoELM; PMID 18250158, 10037026, 9047382, 19088846, 19414780, 16189514, 23331499, 7777534]
9. Ptpn11 (Tyrosine-protein phosphatase non-receptor type 11) activates (majority of sources) or inhibits Stat5a [BioGRID, DEPOD, HPRD, SPIKE, SignaLink3, Wang; PMID 12060651, 10617656, 12237455, 12220225, 16189514, 18508557, 23331499]
10. Ep300 (Histone acetyltransferase p300) activates Stat5a [HINT, HPRD, Lit-BM-17, SPIKE, Wang; PMID 9773981, 14726487, 9989503, 21988832, 26504087, 15509516]
11. Lyn (Tyrosine-protein kinase Lyn) activates Stat5a [BEL-Large-Corpus, HPRD, PhosphoSite, Wang, iPTMnet, phosphoELM; PMID 11413148, 11641791, 17081983, 7925280, 8617237, 15212693]
12. Erbb4 (Receptor tyrosine-protein kinase erbB-4) activates Stat5a [BEL-Large-Corpus, BioGRID, HPRD, KEGG, PhosphoPoint, SIGNOR, SPIKE, SignaLink3, Sparser, Wang; PMID 15534001, 10508857, 15863494, 16729043, 23331499]
13. Ptpn2 (Tyrosine-protein phosphatase non-receptor type 2) activates (majority of sources) or inhibits Stat5a [DEPOD, HPRD, NCI-PID, SIGNOR, SignaLink3, Wang; PMID 11773439, 15588985, 11909529, 15780598, 23331499]
14. Abl1 (Tyrosine-protein kinase ABL1) activates Stat5a [KEGG, RLIMS-P, SPIKE, Sparser, Wang; PMID 24836440, 31503360, 20841568, 8940193]
15. Epor (Erythropoietin receptor) activates Stat5a [HINT, HPRD, Lit-BM-17, REACH, Wang; PMID 10374881, 15644415, 8977232, 27752093]
16. Il2rb (Interleukin-2 receptor subunit beta) activates Stat5a [HINT, HPRD, NetPath, SPIKE, Wang; PMID 10602027, 21516110, 8631883, 16189514]
17. Jak1 activates Stat5a [HPRD, KEGG, KEGG-MEDICUS, Lit-BM-17, PhosphoPoint, PhosphoSite, SPIKE, Wang; PMID 11722592, 9047382, 10781830, 16741510]
18. Il7r (Interleukin-7 receptor subunit alpha) activates Stat5a [HPRD, InnateDB, NetPath, Wang; PMID 7719938, 20167604, 20974963]
19. Nr3c1 (Glucocorticoid receptor) activates Stat5a [HPRD, SIGNOR, SPIKE; PMID 9528750, 8878484, 16189514]
20. Pak1 acts on Stat5a [REACH, Sparser, iPTMnet, phosphoELM; PMID 12732616, 15642175, 32915198]
21. Pdgfrb (Platelet-derived growth factor receptor beta) activates Stat5a [ACSN, DIP, HPRD, Lit-BM-17, PhosphoPoint, Wang; PMID 17496910, 9484840, 25241761]
22. Bmx (Cytoplasmic tyrosine-protein kinase BMX) acts on Stat5a [HPRD, PhosphoPoint, SPIKE; PMID 9373245, 16189514]
23. Cish (Cytokine-inducible SH2-containing protein) activates (majority of sources) or inhibits Stat5a [KEGG, SignaLink3, Wang; PMID 11713228, 23331499]
24. Flt3 activates Stat5a [KEGG-MEDICUS, SIGNOR, Wang; PMID 17356133, 12796379]
25. Il2rg (Cytokine receptor common subunit gamma) activates Stat5a [HPRD, SPIKE, Wang; PMID 11418623, 16189514]
26. Pdgfra (Platelet-derived growth factor receptor alpha) acts on Stat5a [ACSN, HPRD, PhosphoPoint; PMID 17496910, 9484840]
27. Ptpn1 (Tyrosine-protein phosphatase non-receptor type 1) inhibits Stat5a [DEPOD, DOMINO, HPRD, InnateDB, NCI-PID, SIGNOR, SPIKE, Wang; PMID 10993888, 12237455]
28. Socs3 (Suppressor of cytokine signaling 3) activates (majority of sources) or inhibits Stat5a [SignaLink3, Wang; PMID 11331873, 23331499]
29. Syk (Tyrosine-protein kinase SYK) activates Stat5a [HPRD, PhosphoPoint, PhosphoSite, SPIKE, Wang, iPTMnet, phosphoELM; PMID 10825200, 16189514]
30. Thrb (Thyroid hormone receptor beta) activates Stat5a [SignaLink3; PMID 10976919, 23331499]
31. Tslp (Thymic stromal lymphopoietin) activates Stat5a [HPRD, Wang; PMID 10570284, 11418668]
32. Tyk2 activates Stat5a [InnateDB, SignaLink3, Wang; PMID 9872990, 23331499]
33. Acp1 acts on Stat5a [DEPOD; PMID 14637146]
34. Bcr (Breakpoint cluster region protein) activates Stat5a [Sparser, Wang; PMID 31503360]
35. Csf2 (Granulocyte-macrophage colony-stimulating factor) activates Stat5a [Sparser, Wang; PMID 23352233]
36. Csf2rb (Cytokine receptor common subunit beta) activates Stat5a [SPIKE, Wang; PMID 10438956]
37. Csf2rb2 (Interleukin-3 receptor class 2 subunit beta) activates Stat5a [SPIKE, Wang; PMID 10438956]
38. Dusp3 (Dual specificity protein phosphatase 3) acts on Stat5a [DEPOD; PMID 17785772]
39. Fer (Tyrosine-protein kinase Fer) activates Stat5a [NCI-PID, Wang; PMID 15504549]
40. Ghr activates Stat5a [HPRD, Wang; PMID 8702683]
41. Ifng (Interferon gamma) activates Stat5a [NCI-PID, Wang; PMID 9454765]
42. Il4r (Interleukin-4 receptor subunit alpha) activates Stat5a [SIGNOR, Wang; PMID 20824124]
43. Insr (Insulin receptor) activates Stat5a [Cui2007, HPRD, PhosphoPoint, Wang, iPTMnet; PMID 12456798]
44. Kit (Mast/stem cell growth factor receptor Kit) activates Stat5a [CancerCellMap, Cui2007, HPRD, InnateDB, NetPath, PhosphoPoint, SPIKE, Wang; PMID 10358045]
45. Mapk8 activates Stat5a [SPIKE; PMID 19737086]
46. Ncoa1 (Nuclear receptor coactivator 1) activates Stat5a [SIGNOR; PMID 12954634]
47. Pdgfd (Platelet-derived growth factor D) activates Stat5a [ACSN, Wang; PMID 17496910]
48. Plcg1 (1-phosphatidylinositol 4,5-bisphosphate phosphodiesterase gamma-1) activates Stat5a [NCI-PID, Wang; PMID 15702476]
49. Pten (Phosphatidylinositol 3,4,5-trisphosphate 3-phosphatase and dual-specificity protein phosphatase PTEN) inhibits Stat5a [SIGNOR; PMID 20596030]
50. Ptpn6 (Tyrosine-protein phosphatase non-receptor type 6) inhibits (majority of sources) or activates Stat5a [Cui2007, SPIKE, Wang; PMID 12220225]
51. Sirt1 (NAD-dependent protein deacetylase sirtuin-1) inhibits Stat5a [SignaLink3; PMID 23980167]
52. Stap1 (Signal-transducing adaptor protein 1) activates Stat5a [SIGNOR; PMID 10679268]
53. Tek activates Stat5a [HPRD, PhosphoPoint, Wang; PMID 14726409]
54. Signalling regulators without a cited paper, each activates Stat5a: Angpt2, Cd40, Cd40lg, Cxcl12, Cxcr4, Ebi3, Epo, Gh1, Hbegf, Il10ra, Il12a, Il12b, Il12rb1, Il12rb2, Il2, Il22, Il22b, Il22ra1, Il23a, Il23r, Il27, Il27ra, Il3ra, Il4, Il5, Il5ra, Il6st, Lep, Mpl, Nrg1, Pdgfb, Prkca, Prkcb, Prlr, Thpo [Wang]; Il2ra [KEGG, Wang]
55. Signalling regulators without a cited paper, each acts on Stat5a: Axl, Mertk [PhosphoSite]; Hck [PhosphoSite, iPTMnet]; Ptk6 [iPTMnet]
56. Signalling regulators without a cited paper, each inhibits Stat5a: Gpsm3 [KEGG]; Pias1, Pias2, Pias3, Pias4, Socs1 [Wang]
57. Esr1 (Estrogen receptor) induces transcription of Stat5a [ExTRI, HOCOMOCO, PAZAR, RegNetwork, TRED, DoRothEA confidence A; PMID 11682624]
58. Foxp3 (Forkhead box protein P3) regulates transcription of Stat5a [HTRIdb, KEGG; PMID 20554955]
59. Pgr (Progesterone receptor) induces transcription of Stat5a [GEREDB, KEGG; PMID 10732325]
60. Ppara (Peroxisome proliferator-activated receptor alpha) induces transcription of Stat5a [TRRUST, DoRothEA confidence D; PMID 21542777]
61. Dephosphorylation at Tyr694 by Ptprg [SIGNOR; PMID 25624455]; Ptpn1 [SIGNOR; PMID 10993888]; Ptpn11 [DEPOD; PMID 10617656]
62. Phosphorylation at Tyr694 by Jak2 [HPRD, KEA, NCI-PID, PhosphoNetworks, PhosphoSite, REACH, SIGNOR, Sparser, dbPTM, phosphoELM; PMID 11413148, 16497976, 17016520, 17389395, 7925280, 8617237, 11641791, 15256422, 17081983, 15504549, 28676702, 30847297, 9575217, 12529425, 18083107, 19534553]; Src [BEL-Large-Corpus, HPRD, KEA, NCI-PID, PhosphoSite, REACH, RLIMS-P, SIGNOR, Sparser, phosphoELM; PMID 11413148, 11641791, 17081983, 7925280, 8617237, 15212693, 15702476, 22090359, 31752278]; Btk [HPRD, KEA, PhosphoSite, SIGNOR, phosphoELM; PMID 11413148, 16497976, 17016520, 17389395, 7925280, 8617237, 11641791, 17081983]; Lyn [BEL-Large-Corpus, HPRD, KEA, PhosphoSite, phosphoELM; PMID 11413148, 11641791, 17081983, 7925280, 8617237, 15212693]; Erbb4 [SIGNOR, Sparser; PMID 10508857, 15863494]; Jak3 [SIGNOR; PMID 18250158, 19088846]; Jak3 [HPRD, PhosphoSite, SIGNOR, phosphoELM; PMID 18250158, 19088846]; Flt3 [SIGNOR; PMID 17356133]; Ptpn1 [NCI-PID, SIGNOR; PMID 10993888]; Flt3 [SIGNOR; PMID 17356133]; Syk [HPRD, PhosphoSite, phosphoELM]; Jak1 [PhosphoSite]; Lck [HPRD, PhosphoSite, phosphoELM]; Hck [PhosphoSite]; Mertk [PhosphoSite]; Axl [PhosphoSite]
63. Phosphorylation at Ser725 by Mapk3 [KEA, PhosphoNetworks; PMID 9804779]; Mapk1 [KEA, PhosphoNetworks; PMID 9804779]; Cdk8 [PhosphoSite]
64. Phosphorylation at Ser779 by Mapk3 [HPRD, KEA, PhosphoNetworks, PhosphoSite, SIGNOR, phosphoELM; PMID 10194762, 12091337]; Mapk1 [HPRD, KEA, PhosphoNetworks, PhosphoSite, SIGNOR, phosphoELM; PMID 10194762, 12091337]; Pak1 [PhosphoSite]
65. Binding partners, no direction known: Bag4 [Cui2007, Wang]; Brca1 [BioGRID, HPRD, SPIKE; PMID 12459499, 26970274, 16713569]; Cbl [BioGRID, HPRD, Lit-BM-17; PMID 23533197, 33767425, 12193575, 25814554]; Cd247 [HPRD, NetPath, SPIKE, Wang; PMID 9880255, 16189514]; Crebbp [CA1, Cui2007, SPIKE, Wang; PMID 9037008, 9773981, 17145710]; Crk [HPRD, NetPath, SPIKE; PMID 11097834]; Crkl [BioGRID, HINT, HPRD, InnateDB, Lit-BM-17, MPPI, NetPath, SPIKE, Wang; PMID 9657743, 9837784, 9845531, 9872990, 11167825, 10926930, 11097834]; Ctla4 [HPRD, InnateDB; PMID 16476059]; Esr1 [BioGRID, DOMINO, HINT, HPRD, SPIKE; PMID 11682624, 15304355]; Esr2 [HPRD, SPIKE; PMID 11682624, 16189514]; Gab2 [Cui2007, Wang]; Gata3 [KEGG]; Il4r [KEGG]; Magea13 [HPRD, SPIKE; PMID 16189514]; Magea14 [HPRD, SPIKE; PMID 16189514]; Nmi [HPRD, Lit-BM-17, NetPath, SPIKE, Wang; PMID 9989503, 16189514, 17085014]; Nrip1 [Cui2007, Wang]; Pou2f1 [HPRD, InnateDB; PMID 14645506]; Ppib [HPRD, SPIKE; PMID 11997457, 16713569]; Ppp2ca [HPRD, NetPath, SPIKE; PMID 11440634]; Shc1 [HPRD, Lit-BM-17; PMID 10996427, 23397142]; Stap2 [DOMINO, HPRD, SPIKE; PMID 15611091]; Stat1 [CancerCellMap, Cui2007, HPRD, InnateDB, NetPath, SPIKE, Wang; PMID 10358045]; Stat5a [HINT, HPRD, NetPath; PMID 14704793, 36732620, 9528750, 10358045, 10926930, 11440634, 12393611, 15677474, 9398404, 9880255]; Stat5b [CancerCellMap, Cui2007, HINT, HPRD, InnateDB, NetPath, SPIKE, Wang; PMID 10358045, 33961781, 9398404, 9528750, 10926930, 8702919]